Peroxisome in Ogataea polymorpha
Subsystem of modelHpoBIGG (hanpo-GEM), a genome-scale metabolic model of Ogataea polymorpha. It holds 84 reactions and 16 genes.

1. acetyl-CoA C-acyltransferase (palmitoyl-CoA), EC 2.3.1.16
   3-oxooctadecanoyl-CoA + CoA -> acetyl-CoA + palmitoyl-CoA  (peroxisome)
   Genes: Hanpo2_16634 or Hanpo2_93183
   Note: Included by getModelFromHomology

2. carnitine O-acetyltransferase, EC 2.3.1.7
   (R)-carnitine + acetyl-CoA -> CoA + O-acetylcarnitine  (peroxisome)
   Genes: Hanpo2_48589
   Note: Included by getModelFromHomology

3. acyl-CoA oxidase (hexadecanoyl-CoA), EC 1.3.3.6
   oxygen + palmitoyl-CoA -> hexadec-2-enoyl-CoA + hydrogen peroxide  (peroxisome)
   Genes: Hanpo2_15513
   Note: Included by getModelFromHomology

4. acetyl-CoA C-acyltransferase (tetracosanoyl-CoA), EC 2.3.1.16
   3-oxohexacosanoyl-CoA + CoA -> acetyl-CoA + tetracosanoyl-CoA  (peroxisome)
   Genes: Hanpo2_16634 or Hanpo2_93183
   Note: Included by getModelFromHomology

5. acyl-CoA oxidase (tetracosanoyl-CoA), EC 1.3.3.6
   oxygen + tetracosanoyl-CoA -> hydrogen peroxide + trans-tetracos-2-enoyl-CoA  (peroxisome)
   Genes: Hanpo2_15513
   Evidence: PMID 12697341
   Note: Included by getModelFromHomology

6. acetyl-CoA C-acyltransferase (myristoyl-CoA), EC 2.3.1.16
   3-oxopalmitoyl-CoA + CoA -> acetyl-CoA + myristoyl-CoA  (peroxisome)
   Genes: Hanpo2_16634 or Hanpo2_93183
   Note: Included by getModelFromHomology

7. acyl-CoA oxidase (tetradecanoyl-CoA), EC 1.3.3.6
   myristoyl-CoA + oxygen -> hydrogen peroxide + trans-tetradec-2-enoyl-CoA  (peroxisome)
   Genes: Hanpo2_15513
   Note: Included by getModelFromHomology

8. acetyl-CoA C-acyltransferase (lauroyl-CoA), EC 2.3.1.16
   3-oxotetradecanoyl-CoA + CoA -> acetyl-CoA + lauroyl-CoA  (peroxisome)
   Genes: Hanpo2_16634 or Hanpo2_93183
   Note: Included by getModelFromHomology

9. acyl-CoA oxidase (dodecanoyl-CoA), EC 1.3.3.6
   lauroyl-CoA + oxygen -> hydrogen peroxide + trans-dodec-2-enoyl-CoA  (peroxisome)
   Genes: Hanpo2_15513
   Note: Included by getModelFromHomology

10. acetyl-CoA C-acyltransferase (octanoyl-CoA), EC 2.3.1.16
   3-oxodecanoyl-CoA + CoA -> acetyl-CoA + octanoyl-CoA  (peroxisome)
   Genes: Hanpo2_16634 or Hanpo2_93183
   Note: Included by getModelFromHomology

11. acyl-CoA oxidase (octanoyl-CoA), EC 1.3.3.6
   octanoyl-CoA + oxygen -> hydrogen peroxide + trans-oct-2-enoyl-CoA  (peroxisome)
   Genes: Hanpo2_15513
   Evidence: PMID 12697341
   Note: Included by getModelFromHomology

12. acetyl-CoA C-acyltransferase (decanoyl-CoA), EC 2.3.1.16
   3-oxolauroyl-CoA + CoA -> acetyl-CoA + decanoyl-CoA  (peroxisome)
   Genes: Hanpo2_16634 or Hanpo2_93183
   Note: Included by getModelFromHomology

13. acyl-CoA oxidase (decanoyl-CoA), EC 1.3.3.6
   decanoyl-CoA + oxygen -> hydrogen peroxide + trans-dec-2-enoyl-CoA  (peroxisome)
   Genes: Hanpo2_15513
   Note: Included by getModelFromHomology

14. alanine glyoxylate aminotransferase, EC 2.6.1.44
   glyoxylate + L-alanine -> L-glycine + pyruvate  (cytoplasm)
   Genes: Hanpo2_99179
   Note: Included by getModelFromHomology

15. carnitine O-acetyltransferase, EC 2.3.1.7
   (R)-carnitine + acetyl-CoA -> CoA + O-acetylcarnitine  (cytoplasm)
   Genes: Hanpo2_75355
   Evidence: PMID 11329169
   Note: Included by getModelFromHomology

16. carnitine O-acetyltransferase, EC 2.3.1.7
   CoA + O-acetylcarnitine -> (R)-carnitine + acetyl-CoA  (mitochondrion)
   Genes: Hanpo2_48589
   Note: Included by getModelFromHomology

17. catalase, EC 1.11.1.6
   2 hydrogen peroxide -> 2 H2O + oxygen  (cytoplasm)
   Genes: Hanpo2_95533
   Evidence: PMID 3536508
   Note: Included by getModelFromHomology

18. catalase, EC 1.11.1.6
   2 hydrogen peroxide -> 2 H2O + oxygen  (peroxisome)
   Genes: Hanpo2_95533
   Evidence: PMID 9931255
   Note: Included by getModelFromHomology

19. isocitrate dehydrogenase (NADP), EC 1.1.1.42
   isocitrate + NADP(+) <-> 2-oxoglutarate + CO2 + NADPH  (cytoplasm)
   Genes: Hanpo2_16487 or Hanpo2_75230
   Evidence: PMID 9175438
   Note: Included by getModelFromHomology

20. NAD diphosphatase, EC 3.6.1.22
   H2O + NAD -> AMP + 2 H+ + NMN  (peroxisome)
   Genes: Hanpo2_92590
   Note: Included by getModelFromHomology

21. isocitrate dehydrogenase, EC 1.1.1.42
   isocitrate + NADP(+) -> 2-oxoglutarate + CO2 + NADPH  (mitochondrion)
   Genes: Hanpo2_16487 or Hanpo2_75230
   Evidence: PMID 1989987, 8099357
   Note: Included by getModelFromHomology

22. fatty-acid--CoA ligase (dodecanoate), ER membrane, EC 6.2.1.3
   CoA + ATP + laurate <-> lauroyl-CoA + AMP + diphosphate  (endoplasmic reticulum membrane)
   Genes: Hanpo2_15190
   Evidence: PMID 22345606
   Note: Included by getModelFromHomology

23. fatty-acid--CoA ligase (tetradecanoate), ER membrane, EC 6.2.1.3
   CoA + ATP + myristate <-> myristoyl-CoA + AMP + diphosphate  (endoplasmic reticulum membrane)
   Genes: Hanpo2_15190
   Evidence: PMID 22345606
   Note: Included by getModelFromHomology

24. fatty-acid--CoA ligase (hexadecanoate), ER membrane, EC 6.2.1.3
   CoA + ATP + palmitate <-> palmitoyl-CoA + AMP + diphosphate  (endoplasmic reticulum membrane)
   Genes: Hanpo2_15190
   Evidence: PMID 22345606
   Note: Included by getModelFromHomology

25. fatty-acid--CoA ligase (hexadecenoate), ER membrane, EC 6.2.1.3
   CoA + ATP + palmitoleate <-> palmitoleoyl-CoA(4-) + AMP + diphosphate  (endoplasmic reticulum membrane)
   Genes: Hanpo2_15190
   Evidence: PMID 22345606
   Note: Included by getModelFromHomology

26. fatty-acid--CoA ligase (octadecanoate), ER membrane, EC 6.2.1.3
   CoA + ATP + stearate <-> stearoyl-CoA + AMP + diphosphate  (endoplasmic reticulum membrane)
   Genes: Hanpo2_15190
   Evidence: PMID 22345606
   Note: Included by getModelFromHomology

27. fatty-acid--CoA ligase (octadecenoate), ER membrane, EC 6.2.1.3
   CoA + ATP + oleate <-> oleoyl-CoA + AMP + diphosphate  (endoplasmic reticulum membrane)
   Genes: Hanpo2_15190
   Evidence: PMID 22345606
   Note: Included by getModelFromHomology

28. fatty-acid--CoA ligase (dodecanoate), lipid particle, EC 6.2.1.3
   CoA + ATP + laurate <-> diphosphate + AMP + lauroyl-CoA  (lipid particle)
   Genes: Hanpo2_15190
   Evidence: PMID 22345606
   Note: Included by getModelFromHomology

29. fatty-acid--CoA ligase (tetradecanoate), lipid particle, EC 6.2.1.3
   CoA + ATP + myristate <-> diphosphate + AMP + myristoyl-CoA  (lipid particle)
   Genes: Hanpo2_15190
   Evidence: PMID 22345606
   Note: Included by getModelFromHomology

30. fatty-acid--CoA ligase (hexadecanoate), lipid particle, EC 6.2.1.3
   CoA + ATP + palmitate <-> diphosphate + AMP + palmitoyl-CoA  (lipid particle)
   Genes: Hanpo2_15190
   Evidence: PMID 22345606
   Note: Included by getModelFromHomology

31. fatty-acid--CoA ligase (hexadecenoate), lipid particle, EC 6.2.1.3
   CoA + ATP + palmitoleate <-> diphosphate + AMP + palmitoleoyl-CoA(4-)  (lipid particle)
   Genes: Hanpo2_15190
   Evidence: PMID 22345606
   Note: Included by getModelFromHomology

32. fatty-acid--CoA ligase (octadecanoate), lipid particle, EC 6.2.1.3
   CoA + ATP + stearate <-> diphosphate + AMP + stearoyl-CoA  (lipid particle)
   Genes: Hanpo2_15190
   Evidence: PMID 22345606
   Note: Included by getModelFromHomology

33. fatty-acid--CoA ligase (octadecenoate), lipid particle, EC 6.2.1.3
   CoA + ATP + oleate <-> diphosphate + AMP + oleoyl-CoA  (lipid particle)
   Genes: Hanpo2_15190
   Evidence: PMID 22345606
   Note: Included by getModelFromHomology

34. fatty-acid--CoA ligase (arachidate), cell envelope, EC 6.2.1.3
   ATP + CoA + arachidate <-> AMP + diphosphate + icosanoyl-CoA  (cell envelope)
   Genes: Hanpo2_15190
   Evidence: PMID 22345606
   Note: Included by getModelFromHomology

35. fatty-acid--CoA ligase (behenate), cell envelope, EC 6.2.1.3
   ATP + CoA + behenate <-> AMP + diphosphate + docosanoyl-CoA  (cell envelope)
   Genes: Hanpo2_15190
   Evidence: PMID 22345606
   Note: Included by getModelFromHomology

36. fatty-acid--CoA ligase (lignoceric acid), cell envelope, EC 6.2.1.3
   ATP + CoA + lignoceric acid <-> AMP + diphosphate + tetracosanoyl-CoA  (cell envelope)
   Genes: Hanpo2_15190
   Evidence: PMID 22345606
   Note: Included by getModelFromHomology

37. fatty-acid--CoA ligase (cerotic acid), cell envelope, EC 6.2.1.3
   ATP + CoA + cerotic acid <-> AMP + diphosphate + hexacosanoyl-CoA  (cell envelope)
   Genes: Hanpo2_15190
   Evidence: PMID 22345606
   Note: Included by getModelFromHomology

38. acetyl-CoA C-acyltransferase (acetyl-CoA), EC 2.3.1.16
   CoA + acetoacetyl-CoA -> 2 acetyl-CoA  (peroxisome)
   Genes: Hanpo2_16634 or Hanpo2_93183
   Evidence: PMID 12697341
   Note: Included by getModelFromHomology

39. acetyl-CoA C-acyltransferase (butanoyl-CoA), EC 2.3.1.16
   CoA + 3-oxohexanoyl-CoA -> acetyl-CoA + butanoyl-CoA  (peroxisome)
   Genes: Hanpo2_16634 or Hanpo2_93183
   Evidence: PMID 12697341
   Note: Included by getModelFromHomology

40. acyl-CoA oxidase (butanoyl-CoA), EC 1.3.3.6
   oxygen + butanoyl-CoA -> hydrogen peroxide + but-2-enoyl-CoA  (peroxisome)
   Genes: Hanpo2_15513
   Evidence: PMID 12697341
   Note: Included by getModelFromHomology

41. acetyl-CoA C-acyltransferase (hexanoyl-CoA), EC 2.3.1.16
   CoA + 3-oxooctanoyl-CoA -> acetyl-CoA + hexanoyl-CoA  (peroxisome)
   Genes: Hanpo2_16634 or Hanpo2_93183
   Evidence: PMID 12697341
   Note: Included by getModelFromHomology

42. acyl-CoA oxidase (hexanoyl-CoA), EC 1.3.3.6
   oxygen + hexanoyl-CoA -> hydrogen peroxide + trans-hex-2-enoyl-CoA  (peroxisome)
   Genes: Hanpo2_15513
   Evidence: PMID 12697341
   Note: Included by getModelFromHomology

43. acetyl-CoA C-acyltransferase (stearoyl-CoA), EC 2.3.1.16
   CoA + 3-oxoicosanoyl-CoA -> acetyl-CoA + stearoyl-CoA  (peroxisome)
   Genes: Hanpo2_16634 or Hanpo2_93183
   Evidence: PMID 12697341
   Note: Included by getModelFromHomology

44. acyl-CoA oxidase (octadecanoyl-CoA), EC 1.3.3.6
   oxygen + stearoyl-CoA -> hydrogen peroxide + trans-octadec-2-enoyl-CoA  (peroxisome)
   Genes: Hanpo2_15513
   Note: Included by getModelFromHomology

45. acetyl-CoA C-acyltransferase (icosanoyl-CoA), EC 2.3.1.16
   CoA + 3-oxodocosanoyl-CoA -> acetyl-CoA + icosanoyl-CoA  (peroxisome)
   Genes: Hanpo2_16634 or Hanpo2_93183
   Evidence: PMID 12697341
   Note: Included by getModelFromHomology

46. acyl-CoA oxidase (icosanoyl-CoA), EC 1.3.3.6
   oxygen + icosanoyl-CoA -> hydrogen peroxide + trans-icos-2-enoyl-CoA  (peroxisome)
   Genes: Hanpo2_15513
   Evidence: PMID 12697341
   Note: Included by getModelFromHomology

47. acetyl-CoA C-acyltransferase (docosanoyl-CoA), EC 2.3.1.16
   CoA + 3-oxotetracosanoyl-CoA -> acetyl-CoA + docosanoyl-CoA  (peroxisome)
   Genes: Hanpo2_16634 or Hanpo2_93183
   Evidence: PMID 12697341
   Note: Included by getModelFromHomology

48. acyl-CoA oxidase (docosanoyl-CoA), EC 1.3.3.6
   oxygen + docosanoyl-CoA -> hydrogen peroxide + trans-docos-2-enoyl-CoA  (peroxisome)
   Genes: Hanpo2_15513
   Evidence: PMID 12697341
   Note: Included by getModelFromHomology

49. acetyl-CoA C-acyltransferase (cis-tetradec-7-enoyl-CoA), EC 2.3.1.16
   CoA + 3-oxo-cis-hexadec-9-enoyl-CoA -> acetyl-CoA + cis-tetradec-7-enoyl-CoA  (peroxisome)
   Genes: Hanpo2_16634 or Hanpo2_93183
   Evidence: PMID 12697341
   Note: Included by getModelFromHomology

50. acyl-CoA oxidase (cis-tetradec-7-enoyl-CoA), EC 1.3.3.6
   oxygen + cis-tetradec-7-enoyl-CoA -> hydrogen peroxide + trans-2,cis-7-tetradecadienoyl-CoA  (peroxisome)
   Genes: Hanpo2_15513
   Evidence: PMID 12697341
   Note: Included by getModelFromHomology

51. acetyl-CoA C-acyltransferase (cis-dodec-5-enoyl-CoA), EC 2.3.1.16
   CoA + 3-oxo-cis-tetradec-7-enoyl-CoA -> acetyl-CoA + cis-dodec-5-enoyl-CoA  (peroxisome)
   Genes: Hanpo2_16634 or Hanpo2_93183
   Evidence: PMID 12697341
   Note: Included by getModelFromHomology

52. acyl-CoA oxidase (cis-dodec-5-enoyl-CoA), EC 1.3.3.6
   oxygen + cis-dodec-5-enoyl-CoA -> hydrogen peroxide + trans-2,cis-5-dodecadienoyl-CoA  (peroxisome)
   Genes: Hanpo2_15513
   Evidence: PMID 12697341
   Note: Included by getModelFromHomology

53. delta3,delta2-enoyl-CoA isomerase (trans-2,cis-5-dodecadienoyl-CoA), EC 5.3.3.8
   trans-2,cis-5-dodecadienoyl-CoA -> trans-3,cis-5-dodecadienoyl-CoA  (peroxisome)
   Genes: Hanpo2_94867
   Evidence: PMID 12697341
   Note: Included by getModelFromHomology

54. acetyl-CoA C-acyltransferase (cis-dec-3-enoyl-CoA), EC 2.3.1.16
   CoA + 3-oxo-cis-dodec-5-enoyl-CoA -> acetyl-CoA + cis-dec-3-enoyl-CoA  (peroxisome)
   Genes: Hanpo2_16634 or Hanpo2_93183
   Evidence: PMID 12697341
   Note: Included by getModelFromHomology

55. delta3,delta2-enoyl-CoA isomerase (cis-dec-3-enoyl-CoA), EC 5.3.3.8
   cis-dec-3-enoyl-CoA -> trans-dec-2-enoyl-CoA  (peroxisome)
   Genes: Hanpo2_94867
   Evidence: PMID 12697341
   Note: Included by getModelFromHomology

56. acetyl-CoA C-acyltransferase (cis-hexadec-7-enoyl-CoA), EC 2.3.1.16
   CoA + 3-oxo-cis-octadec-9-enoyl-CoA -> acetyl-CoA + cis-hexadec-7-enoyl-CoA  (peroxisome)
   Genes: Hanpo2_16634 or Hanpo2_93183
   Evidence: PMID 12697341
   Note: Included by getModelFromHomology

57. acyl-CoA oxidase (cis-hexadec-7-enoyl-CoA), EC 1.3.3.6
   oxygen + cis-hexadec-7-enoyl-CoA -> hydrogen peroxide + trans-2,cis-7-hexadecadienoyl-CoA  (peroxisome)
   Genes: Hanpo2_15513
   Evidence: PMID 12697341
   Note: Included by getModelFromHomology

58. acetyl-CoA C-acyltransferase (cis-tetradec-5-enoyl-CoA), EC 2.3.1.16
   CoA + 3-oxo-cis-hexadec-7-enoyl-CoA -> acetyl-CoA + cis-tetradec-5-enoyl-CoA  (peroxisome)
   Genes: Hanpo2_16634 or Hanpo2_93183
   Evidence: PMID 12697341
   Note: Included by getModelFromHomology

59. acyl-CoA oxidase (cis-tetradec-5-enoyl-CoA), EC 1.3.3.6
   oxygen + cis-tetradec-5-enoyl-CoA -> hydrogen peroxide + trans-2,cis-5-tetradecadienoyl-CoA  (peroxisome)
   Genes: Hanpo2_15513
   Evidence: PMID 12697341
   Note: Included by getModelFromHomology

60. delta3,delta2-enoyl-CoA isomerase (trans-2,cis-5-tetradecadienoyl-CoA), EC 5.3.3.8
   trans-2,cis-5-tetradecadienoyl-CoA -> trans-3,cis-5-tetradecadienoyl-CoA  (peroxisome)
   Genes: Hanpo2_94867
   Evidence: PMID 12697341
   Note: Included by getModelFromHomology

61. acetyl-CoA C-acyltransferase (cis-dodec-3-enoyl-CoA), EC 2.3.1.16
   CoA + 3-oxo-cis-tetradec-5-enoyl-CoA -> acetyl-CoA + cis-dodec-3-enoyl-CoA  (peroxisome)
   Genes: Hanpo2_16634 or Hanpo2_93183
   Evidence: PMID 12697341
   Note: Included by getModelFromHomology

62. delta3,delta2-enoyl-CoA isomerase (cis-dodec-3-enoyl-CoA), EC 5.3.3.8
   cis-dodec-3-enoyl-CoA -> trans-dodec-2-enoyl-CoA  (peroxisome)
   Genes: Hanpo2_94867
   Evidence: PMID 12697341
   Note: Included by getModelFromHomology

63. 2,4-dienoyl-CoA reductase (trans-2,trans-4-dodecadienoyl-CoA), EC 1.3.1.34
   H+ + NADPH + trans-2,trans-4-dodecadienoyl-CoA -> NADP(+) + trans-dodec-3-enoyl-CoA  (peroxisome)
   Genes: Hanpo2_15216
   Evidence: PMID 12697341
   Note: Included by getModelFromHomology

64. isocitrate dehydrogenase (NADP+), peroxisomal, EC 1.1.1.42
   isocitrate + NADP(+) -> 2-oxoglutarate + CO2 + NADPH  (peroxisome)
   Genes: Hanpo2_16487 or Hanpo2_75230
   Evidence: PMID 9175438
   Note: Included by getModelFromHomology

65. delta3,delta2-enoyl-CoA isomerase (trans-dodec-3-enoyl-CoA), EC 5.3.3.8
   trans-dodec-3-enoyl-CoA -> trans-dodec-2-enoyl-CoA  (peroxisome)
   Genes: Hanpo2_94867
   Evidence: PMID 12697341
   Note: Included by getModelFromHomology

66. 2,4-dienoyl-CoA reductase (trans-2,trans-4-tetradecadienoyl-CoA), EC 1.3.1.34
   H+ + NADPH + trans-2,trans-4-tetradecadienoyl-CoA -> NADP(+) + trans-tetradec-3-enoyl-CoA  (peroxisome)
   Genes: Hanpo2_15216
   Evidence: PMID 12697341
   Note: Included by getModelFromHomology

67. delta3,delta2-enoyl-CoA isomerase (trans-tetradec-3-enoyl-CoA), EC 5.3.3.8
   trans-tetradec-3-enoyl-CoA -> trans-tetradec-2-enoyl-CoA  (peroxisome)
   Genes: Hanpo2_94867
   Evidence: PMID 12697341
   Note: Included by getModelFromHomology

68. fatty acyl-CoA transport via ABC system (C12:0)
   ATP [cytoplasm] + H2O [cytoplasm] + lauroyl-CoA [cytoplasm] -> ADP [cytoplasm] + H+ [cytoplasm] + lauroyl-CoA [peroxisome] + phosphate [cytoplasm]
   Genes: Hanpo2_15568 and Hanpo2_94548
   Evidence: PMID 17010456
   Note: Included by getModelFromHomology

69. fatty acyl-CoA transport via ABC system (C14:0)
   ATP [cytoplasm] + H2O [cytoplasm] + myristoyl-CoA [cytoplasm] -> ADP [cytoplasm] + H+ [cytoplasm] + myristoyl-CoA [peroxisome] + phosphate [cytoplasm]
   Genes: Hanpo2_15568 and Hanpo2_94548
   Evidence: PMID 17010456
   Note: Included by getModelFromHomology

70. fatty acyl-CoA transport via ABC system (C16:0)
   ATP [cytoplasm] + H2O [cytoplasm] + palmitoyl-CoA [cytoplasm] -> ADP [cytoplasm] + H+ [cytoplasm] + palmitoyl-CoA [peroxisome] + phosphate [cytoplasm]
   Genes: Hanpo2_15568 and Hanpo2_94548
   Evidence: PMID 17010456
   Note: Included by getModelFromHomology

71. fatty acyl-CoA transport via ABC system (C16:1)
   ATP [cytoplasm] + H2O [cytoplasm] + palmitoleoyl-CoA(4-) [cytoplasm] -> ADP [cytoplasm] + H+ [cytoplasm] + phosphate [cytoplasm] + palmitoleoyl-CoA(4-) [peroxisome]
   Genes: Hanpo2_15568 and Hanpo2_94548
   Evidence: PMID 17010456
   Note: Included by getModelFromHomology

72. acyl-CoA oxidase (palmitoleoyl-CoA), EC 1.3.3.6
   oxygen + palmitoleoyl-CoA(4-) -> hydrogen peroxide + trans-2,cis-9-hexadecadienoyl-CoA  (peroxisome)
   Genes: Hanpo2_15513
   Evidence: PMID 12697341
   Note: Included by getModelFromHomology

73. fatty acyl-CoA transport via ABC system (C18:0)
   ATP [cytoplasm] + H2O [cytoplasm] + stearoyl-CoA [cytoplasm] -> ADP [cytoplasm] + H+ [cytoplasm] + phosphate [cytoplasm] + stearoyl-CoA [peroxisome]
   Genes: Hanpo2_15568 and Hanpo2_94548
   Evidence: PMID 17010456
   Note: Included by getModelFromHomology

74. fatty acyl-CoA transport via ABC system (C18:1)
   ATP [cytoplasm] + H2O [cytoplasm] + oleoyl-CoA [cytoplasm] -> ADP [cytoplasm] + H+ [cytoplasm] + oleoyl-CoA [peroxisome] + phosphate [cytoplasm]
   Genes: Hanpo2_15568 and Hanpo2_94548
   Evidence: PMID 17010456
   Note: Included by getModelFromHomology

75. acyl-CoA oxidase (oleoyl-CoA), EC 1.3.3.6
   oleoyl-CoA + oxygen -> hydrogen peroxide + trans-2,cis-9-octadecadienoyl-CoA  (peroxisome)
   Genes: Hanpo2_15513
   Evidence: PMID 12697341
   Note: Included by getModelFromHomology

76. fatty acyl-CoA transport via ABC system (C20:0)
   ATP [cytoplasm] + H2O [cytoplasm] + icosanoyl-CoA [cytoplasm] -> ADP [cytoplasm] + H+ [cytoplasm] + phosphate [cytoplasm] + icosanoyl-CoA [peroxisome]
   Genes: Hanpo2_15568 and Hanpo2_94548
   Evidence: PMID 17010456
   Note: Included by getModelFromHomology

77. fatty acyl-CoA transport via ABC system (C22:0)
   ATP [cytoplasm] + H2O [cytoplasm] + docosanoyl-CoA [cytoplasm] -> ADP [cytoplasm] + H+ [cytoplasm] + phosphate [cytoplasm] + docosanoyl-CoA [peroxisome]
   Genes: Hanpo2_15568 and Hanpo2_94548
   Evidence: PMID 17010456
   Note: Included by getModelFromHomology

78. fatty acyl-CoA transport via ABC system (C24:0)
   ATP [cytoplasm] + H2O [cytoplasm] + tetracosanoyl-CoA [cytoplasm] -> ADP [cytoplasm] + H+ [cytoplasm] + phosphate [cytoplasm] + tetracosanoyl-CoA [peroxisome]
   Genes: Hanpo2_15568 and Hanpo2_94548
   Evidence: PMID 17010456
   Note: Included by getModelFromHomology

79. fatty acyl-CoA transport via ABC system (C26:0)
   ATP [cytoplasm] + H2O [cytoplasm] + hexacosanoyl-CoA [cytoplasm] -> ADP [cytoplasm] + H+ [cytoplasm] + hexacosanoyl-CoA [peroxisome] + phosphate [cytoplasm]
   Genes: Hanpo2_15568 and Hanpo2_94548
   Evidence: PMID 17010456
   Note: Included by getModelFromHomology

80. acyl-CoA oxidase (hexacosanoyl-CoA), EC 1.3.3.6
   hexacosanoyl-CoA + oxygen -> hydrogen peroxide + trans-hexacos-2-enoyl-CoA  (peroxisome)
   Genes: Hanpo2_15513
   Note: Included by getModelFromHomology

81. mevalonate kinase (atp), EC 2.7.1.36
   (R)-mevalonate + ATP -> (R)-5-phosphomevalonic acid + ADP + H+  (cytoplasm)
   Genes: Hanpo2_47169
   Note: Included by getModelFromHomology

82. mevalonate kinase (ctp), EC 2.7.1.36
   (R)-mevalonate + CTP -> (R)-5-phosphomevalonic acid + CDP + H+  (cytoplasm)
   Genes: Hanpo2_47169
   Note: Included by getModelFromHomology

83. mevalonate kinase (gtp), EC 2.7.1.36
   (R)-mevalonate + GTP -> (R)-5-phosphomevalonic acid + GDP + H+  (cytoplasm)
   Genes: Hanpo2_47169
   Note: Included by getModelFromHomology

84. mevalonate kinase (UTP), EC 2.7.1.36
   (R)-mevalonate + UTP -> (R)-5-phosphomevalonic acid + H+ + UDP  (cytoplasm)
   Genes: Hanpo2_47169
   Note: Included by getModelFromHomology